Glycine biosynthesis in Phytohabitans rumicis

Class: Amino-acid biosynthesis. Proteins placed by automatic annotation (unreviewed entries).

Sub-pathway: glycine from L-serine
Step 1 of 1: glycine hydroxymethyltransferase (EC 2.1.2.1). Genes: glyA_2 (Prum_030040, A0A6V8KWA2), glyA_1 (Prum_028360, A0A6V8KZD9)
  (6R)-5,10-methylene-5,6,7,8-tetrahydrofolate + glycine + H2O = (6S)-5,6,7,8-tetrahydrofolate + L-serine [RHEA:15481]
